Folate biosynthesis in unclassified Clostridiales 5 (metagenomic species pangenome msp_0912)
Subsystem of Gut microbiome atlas model msp_0912, a genome-scale metabolic model of unclassified Clostridiales 5 (metagenomic species pangenome msp_0912). It holds 3 reactions.
The model file names no subsystems; reactions are grouped by the subsystem or pathway that their identifiers have in BiGG, VMH, KEGG or MetaCyc, so a group may be only a fragment of its pathway.

1. Tetrahydrofolate:L-glutamate gamma-ligase (ADP-forming), EC 6.3.2.17
   ATP + L-Glutamate + Tetrahydrofolate => ADP + Phosphate + H+ + THF-L-glutamate  (cytosol)

2. 7,8-dihydropteroate:L-glutamate ligase (ADP-forming), EC 6.3.2.12, 6.3.2.17
   ATP + L-Glutamate + Dihydropteroate => ADP + Phosphate + H+ + Dihydrofolate  (cytosol)

3. 2-Amino-4-hydroxy-6-(erythro-1,2,3-trihydroxypropyl), EC 3.1.3.1
   3 H2O + 7,8-Dihydroneopterin 3'-triphosphate => 3 Phosphate + 3 H+ + Dihydroneopterin  (cytosol)